Organism: Comamonas aquatica DA1877. Proteins placed by automatic annotation (unreviewed entries).

Member: D-alanine--D-alanine ligase (EC 6.3.2.4). Genes: ddl (AX13_10325, A0A014NP34)
  2 D-alanine + ATP = D-alanyl-D-alanine + ADP + phosphate + H(+) [RHEA:11224]
Member: UDP-N-acetylmuramate dehydrogenase (EC 1.3.1.98). Genes: murB (AX13_08025, A0A014MLY3)
  UDP-N-acetyl-alpha-D-muramate + NADP(+) = UDP-N-acetyl-3-O-(1-carboxyvinyl)-alpha-D-glucosamine + NADPH + H(+) [RHEA:12248]
Member: glutamate racemase (EC 5.1.1.3). Genes: murI (AX13_16420, A0A014MQQ8)
  L-glutamate = D-glutamate [RHEA:12813]
Member: UDP-N-acetylmuramoyl-L-alanine--D-glutamate ligase (EC 6.3.2.9). Genes: murD (AX13_10305, A0A014MT02)
  UDP-N-acetyl-alpha-D-muramoyl-L-alanine + D-glutamate + ATP = UDP-N-acetyl-alpha-D-muramoyl-L-alanyl-D-glutamate + ADP + phosphate + H(+) [RHEA:16429]
Member: UDP-N-acetylglucosamine 1-carboxyvinyltransferase (EC 2.5.1.7). Genes: murA (AX13_12660, A0A014QCN5)
  phosphoenolpyruvate + UDP-N-acetyl-alpha-D-glucosamine = UDP-N-acetyl-3-O-(1-carboxyvinyl)-alpha-D-glucosamine + phosphate [RHEA:18681]
Member: UDP-N-acetylmuramate--L-alanine ligase (EC 6.3.2.8). Genes: murC (AX13_10320, A0A014QDD0)
  UDP-N-acetyl-alpha-D-muramate + L-alanine + ATP = UDP-N-acetyl-alpha-D-muramoyl-L-alanine + ADP + phosphate + H(+) [RHEA:23372]
Member: UDP-N-acetylmuramoyl-L-alanyl-D-glutamate--2,6-diaminopimelate ligase (EC 6.3.2.13). Genes: murE (AX13_10290, A0A014MHI3)
  UDP-N-acetyl-alpha-D-muramoyl-L-alanyl-D-glutamate + meso-2,6-diaminopimelate + ATP = UDP-N-acetyl-alpha-D-muramoyl-L-alanyl-gamma-D-glutamyl-meso-2,6-diaminopimelate + ADP + phosphate + H(+) [RHEA:23676]
Member: peptidoglycan glycosyltransferase (EC 2.4.99.28). Genes: mtgA (AX13_10380, A0A014MHL4), mrdB (AX13_10405, A0A014MHM5), AX13_05515 (A0A014MML6), AX13_03030 (A0A014MNY4), AX13_14155 (A0A014MRP4), ftsW (AX13_10310, A0A014P4X1)
  [GlcNAc-(1->4)-Mur2Ac(oyl-L-Ala-gamma-D-Glu-L-Lys-D-Ala-D-Ala)](n)-di-trans,octa-cis-undecaprenyl diphosphate + beta-D-GlcNAc-(1->4)-Mur2Ac(oyl-L-Ala-gamma-D-Glu-L-Lys-D-Ala-D-Ala)-di-trans,octa-cis-undecaprenyl diphosphate = [GlcNAc-(1->4)-Mur2Ac(oyl-L-Ala-gamma-D-Glu-L-Lys-D-Ala-D-Ala)](n+1)-di-trans,octa-cis-undecaprenyl diphosphate + di-trans,octa-cis-undecaprenyl diphosphate + H(+) [RHEA:23708]
Member: UDP-N-acetylmuramoyl-tripeptide--D-alanyl-D-alanine ligase (EC 6.3.2.10). Genes: murF (AX13_10295, A0A014QDC5)
  D-alanyl-D-alanine + UDP-N-acetyl-alpha-D-muramoyl-L-alanyl-gamma-D-glutamyl-meso-2,6-diaminopimelate + ATP = UDP-N-acetyl-alpha-D-muramoyl-L-alanyl-gamma-D-glutamyl-meso-2,6-diaminopimeloyl-D-alanyl-D-alanine + ADP + phosphate + H(+) [RHEA:28374]
Member: phospho-N-acetylmuramoyl-pentapeptide-transferase (EC 2.7.8.13). Genes: mraY (AX13_10300, A0A014NP28)
  UDP-N-acetyl-alpha-D-muramoyl-L-alanyl-gamma-D-glutamyl-meso-2,6-diaminopimeloyl-D-alanyl-D-alanine + di-trans,octa-cis-undecaprenyl phosphate = di-trans,octa-cis-undecaprenyl diphospho-N-acetyl-alpha-D-muramoyl-L-alanyl-D-glutamyl-meso-2,6-diaminopimeloyl-D-alanyl-D-alanine + UMP [RHEA:28386]
Member: undecaprenyldiphospho-muramoylpentapeptide beta-N-acetylglucosaminyltransferase (EC 2.4.1.227). Genes: murG (AX13_10315, A0A014MHI9)
  di-trans,octa-cis-undecaprenyl diphospho-N-acetyl-alpha-D-muramoyl-L-alanyl-D-glutamyl-meso-2,6-diaminopimeloyl-D-alanyl-D-alanine + UDP-N-acetyl-alpha-D-glucosamine = di-trans,octa-cis-undecaprenyl diphospho-[N-acetyl-alpha-D-glucosaminyl-(1->4)]-N-acetyl-alpha-D-muramoyl-L-alanyl-D-glutamyl-meso-2,6-diaminopimeloyl-D-alanyl-D-alanine + UDP + H(+) [RHEA:31227]
Other members. Genes: AX13_02205 (A0A014NKD2), AX13_06035 (A0A014NZK4), ftsI (AX13_10285, A0A014P4W5), mrdA (AX13_05920, A0A014Q827), murJ (AX13_03595, A0A014Q998)

Pathway: peptidoglycan biosynthesis (cell wall biogenesis) in Comamonas aquatica DA1877.
